IMP biosynthesis via salvage pathway in Penicillium ucsense

Class: Purine metabolism. Proteins placed by automatic annotation (unreviewed entries).

Other members. Genes: PECM_003655 (A0A8J8VVP2)
